Organism: Bordetella petrii DSM 12804. Proteins placed by automatic annotation (unreviewed entries).

Member: alpha,alpha-trehalose-phosphate synthase (UDP-forming) (EC 2.4.1.15). Genes: otsA (Bpet0276, A9HXW3)
  D-glucose 6-phosphate + UDP-alpha-D-glucose = alpha,alpha-trehalose 6-phosphate + UDP + H(+) [RHEA:18889]
Member: trehalose-phosphatase (EC 3.1.3.12). Genes: otsB (Bpet0275, A9HXW2)
  alpha,alpha-trehalose 6-phosphate + H2O = alpha,alpha-trehalose + phosphate [RHEA:23420]
Other members. Genes: Bpet2367 (A9IMH5)

Pathway: trehalose biosynthesis (glycan biosynthesis) in Bordetella petrii DSM 12804.
